Terpenoid backbone biosynthesis in Emticicia oligotrophica DSM 17448
Subsystem of KBase model GCF_000263195.1, a genome-scale metabolic model of Emticicia oligotrophica DSM 17448. It holds 15 reactions and 9 genes.
The model file names no subsystems; reactions are grouped by the subsystem or pathway that their identifiers have in BiGG, VMH, KEGG or MetaCyc, so a group may be only a fragment of its pathway.

1. dimethyallyl diphosphate:NADP+ oxidoreductase (rxn04996_c0), EC 1.17.1.2
   NADPH + H+ + 1-Hydroxy-2-methyl-2-butenyl 4-diphosphate → H2O + NADP + DMAPP  (cytosol)
   Genes: EMTOL_RS02880

2. Isopentenyl-diphosphate delta3-delta2-isomerase (rxn00830_c0), EC 5.3.3.2
   Isopentenyldiphosphate ⇌ DMAPP  (cytosol)
   Genes: EMTOL_RS06680

3. Dimethylallyl-diphosphate:isopentenyl-diphosphate (rxn01213_c0), EC 2.5.1.1
   Isopentenyldiphosphate + DMAPP → PPi + H+ + Geranyldiphosphate  (cytosol)
   Genes: EMTOL_RS05660

4. Geranyl-diphosphate:isopentenyl-diphosphate geranyltrans-transferase (rxn01466_c0), EC 2.5.1.10
   Isopentenyldiphosphate + Geranyldiphosphate → PPi + H+ + Farnesyldiphosphate  (cytosol)
   Genes: EMTOL_RS05660

5. trans,trans-Farnesyl-diphosphate:isopentenyl-diphosphate farnesyltranstransferase (rxn01486_c0), EC 2.5.1.29
   Isopentenyldiphosphate + Farnesyldiphosphate → PPi + H+ + Geranylgeranyl diphosphate  (cytosol)
   Genes: EMTOL_RS05660

6. Undecaprenyl diphosphate synthase (rxn09345_c0), EC 2.5.1.31
   8 Isopentenyldiphosphate + Farnesyldiphosphate ⇌ 8 PPi + 8 H+ + Bactoprenyl diphosphate  (cytosol)
   Genes: EMTOL_RS07290

7. (2E,6E)-farnesyl-diphosphate:isopentenyl-diphosphate farnesyltranstransferase (adding 3 isopentenyl units) (rxn13477_c0), EC 2.5.1.83
   3 Isopentenyldiphosphate + Farnesyldiphosphate → 3 PPi + 3 H+ + all-trans-Hexaprenyl diphosphate  (cytosol)

8. 1-Deoxy-D-xylulose-5-phosphate isomeroreductase (rxn03958_c0), EC 1.1.1.267
   NADP + 2-C-methyl-D-erythritol4-phosphate ⇌ NADPH + H+ + 1-deoxy-D-xylulose5-phosphate  (cytosol)
   Genes: EMTOL_RS06425

9. 1-hydroxy-2-methyl-2-(E)-butenyl 4-diphosphate reductase (dmpp) (rxn08352_c0), EC 1.17.1.2
   NADH + H+ + 1-Hydroxy-2-methyl-2-butenyl 4-diphosphate → H2O + NAD + DMAPP  (cytosol)
   Genes: EMTOL_RS02880

10. ATP:(R)-mevalonate 5-phosphotransferase (rxn01607_c0), EC 2.7.1.36
   ATP + Mevalonic acid ⇌ ADP + H+ + 5-phosphomevalonate  (cytosol)
   Genes: EMTOL_RS01190

11. isopentenyl-diphosphate:NAD+ oxidoreductase (rxn08756_c0), EC 1.17.1.2
   NADH + H+ + 1-Hydroxy-2-methyl-2-butenyl 4-diphosphate → H2O + NAD + Isopentenyldiphosphate  (cytosol)
   Genes: EMTOL_RS02880

12. CTP: 2-C-Methyl-D-erythritol 4-phosphate cytidylyltransferase (rxn03907_c0), EC 2.7.7.60
   CTP + 2-C-methyl-D-erythritol4-phosphate ⇌ PPi + 4--cytidine5-diphospho-2-C-methyl-D-erythritol  (cytosol)
   Genes: EMTOL_RS17845

13. ATP:4-(Cytidine 5'-diphospho)-2-C-methyl-D-erythritol 2-phosphotransferase (rxn03908_c0), EC 2.7.1.148
   ATP + 4--cytidine5-diphospho-2-C-methyl-D-erythritol ⇌ ADP + H+ + 2-phospho-4--cytidine5-diphospho-2-C-methyl-D-erythritol  (cytosol)
   Genes: EMTOL_RS06440

14. 2-Phospho-4-(cytidine 5'-diphospho)-2-C-methyl-D-erythritol CMP-lyase (cyclizing) (rxn03910_c0), EC 4.6.1.12
   2-phospho-4--cytidine5-diphospho-2-C-methyl-D-erythritol ⇌ CMP + 2-C-methyl-D-erythritol2-4-cyclodiphosphate  (cytosol)
   Genes: EMTOL_RS12750

15. isopentenyl-diphosphate:NAD(P)+ oxidoreductase (rxn04113_c0), EC 1.17.1.2
   NADPH + H+ + 1-Hydroxy-2-methyl-2-butenyl 4-diphosphate → H2O + NADP + Isopentenyldiphosphate  (cytosol)
   Genes: EMTOL_RS02880

Genes: EMTOL_RS02880, EMTOL_RS05660, EMTOL_RS06425, EMTOL_RS06680, EMTOL_RS12750, EMTOL_RS06440, EMTOL_RS01190, EMTOL_RS17845, EMTOL_RS07290